Protein glycosylation in Malassezia sympodialis ATCC 42132

Class: Protein modification. Proteins placed by automatic annotation (unreviewed entries).

Member: dolichyldiphosphatase (EC 3.6.1.43). Genes: MSYG_4011 (A0A1M8AB48)
  a di-trans,poly-cis-dolichyl diphosphate + H2O = a di-trans,poly-cis-dolichyl phosphate + phosphate + H(+) [RHEA:14385]
Member: dolichyl-phosphate-mannose--protein mannosyltransferase (EC 2.4.1.109). Genes: MSYG_2930 (M5EA22), MSYG_2424 (A0A1M8A6I8)
  a di-trans,poly-cis-dolichyl beta-D-mannosyl phosphate + L-seryl-[protein] = 3-O-(alpha-D-mannosyl)-L-seryl-[protein] + a di-trans,poly-cis-dolichyl phosphate + H(+) [RHEA:17377]
  a di-trans,poly-cis-dolichyl beta-D-mannosyl phosphate + L-threonyl-[protein] = 3-O-(alpha-D-mannosyl)-L-threonyl-[protein] + a di-trans,poly-cis-dolichyl phosphate + H(+) [RHEA:53396]
Member: dolichyl-phosphate beta-D-mannosyltransferase (EC 2.4.1.83). Genes: MSYG_2278 (M5E6D8)
  a di-trans,poly-cis-dolichyl phosphate + GDP-alpha-D-mannose = a di-trans,poly-cis-dolichyl beta-D-mannosyl phosphate + GDP [RHEA:21184]
Member: dolichyl-diphosphooligosaccharide--protein glycotransferase (EC 2.4.99.18). Genes: STT3 (MSYG_2703, M5EN96)
  a di-trans,poly-cis-dolichyl diphosphooligosaccharide + L-asparaginyl-[protein] = N(4)-(oligosaccharide-(1->4)-N-acetyl-beta-D-glucosaminyl-(1->4)-N-acetyl-beta-D-glucosaminyl)-L-asparaginyl-[protein] + a di-trans,poly-cis-dolichyl diphosphate + H(+) [RHEA:22980]
Member: GDP-Man:Man1GlcNAc2-PP-dolichol alpha-1,3-mannosyltransferase (EC 2.4.1.132); GDP-Man:Man2GlcNAc2-PP-dolichol alpha-1,6-mannosyltransferase (EC 2.4.1.257). Genes: MSYG_0618 (M5EKI0)
  a beta-D-Man-(1->4)-beta-D-GlcNAc-(1->4)-alpha-D-GlcNAc-diphospho-di-trans,poly-cis-dolichol + GDP-alpha-D-mannose = an alpha-D-Man-(1->3)-beta-D-Man-(1->4)-beta-D-GlcNAc-(1->4)-alpha-D-GlcNAc-diphospho-di-trans,poly-cis-dolichol + GDP + H(+) [RHEA:29515]
  an alpha-D-Man-(1->3)-beta-D-Man-(1->4)-beta-D-GlcNAc-(1->4)-alpha-D-GlcNAc-diphospho-di-trans,poly-cis-dolichol + GDP-alpha-D-mannose = an alpha-D-Man-(1->3)-[alpha-D-Man-(1->6)]-beta-D-Man-(1->4)-beta-D-GlcNAc-(1->4)-alpha-D-GlcNAc-diphospho-di-trans,poly-cis-dolichol + GDP + H(+) [RHEA:29519]
Member: GDP-Man:Man3GlcNAc2-PP-dolichol alpha-1,2-mannosyltransferase (EC 2.4.1.131). Genes: MSYG_0732 (M5E7G6)
  an alpha-D-Man-(1->3)-[alpha-D-Man-(1->6)]-beta-D-Man-(1->4)-beta-D-GlcNAc-(1->4)-alpha-D-GlcNAc-diphospho-di-trans,poly-cis-dolichol + 2 GDP-alpha-D-mannose = an alpha-D-Man-(1->2)-alpha-D-Man-(1->2)-alpha-D-Man-(1->3)-[alpha-D-Man-(1->6)]-beta-D-Man-(1->4)-beta-D-GlcNAc-(1->4)-alpha-D-GlcNAc-diphospho-di-trans,poly-cis-dolichol + 2 GDP + 2 H(+) [RHEA:29523]
Member: dolichyl-P-Man:Man5GlcNAc2-PP-dolichol alpha-1,3-mannosyltransferase (EC 2.4.1.258). Genes: MSYG_2458 (A0A1M8A6L9)
  an alpha-D-Man-(1->2)-alpha-D-Man-(1->2)-alpha-D-Man-(1->3)-[alpha-D-Man-(1->6)]-beta-D-Man-(1->4)-beta-D-GlcNAc-(1->4)-alpha-D-GlcNAc-diphospho-di-trans,poly-cis-dolichol + a di-trans,poly-cis-dolichyl beta-D-mannosyl phosphate = an alpha-D-Man-(1->2)-alpha-D-Man-(1->2)-alpha-D-Man-(1->3)-[alpha-D-Man-(1->3)-alpha-D-Man-(1->6)]-beta-D-Man-(1->4)-beta-D-GlcNAc-(1->4)-alpha-D-GlcNAc-diphospho-di-trans,poly-cis-dolichol + a di-trans,poly-cis-dolichyl phosphate + H(+) [RHEA:29527]
Member: dolichyl-P-Man:Man7GlcNAc2-PP-dolichol alpha-1,6-mannosyltransferase (EC 2.4.1.260). Genes: MSYG_2891 (A0A1M8A8M7)
  an alpha-D-Man-(1->2)-alpha-D-Man-(1->2)-alpha-D-Man-(1->3)-[alpha-D-Man-(1->2)-alpha-D-Man-(1->3)-alpha-D-Man-(1->6)]-beta-D-Man-(1->4)-beta-D-GlcNAc-(1->4)-alpha-D-GlcNAc-diphospho-di-trans,poly-cis-dolichol + a di-trans,poly-cis-dolichyl beta-D-mannosyl phosphate = an alpha-D-Man-(1->2)-alpha-D-Man-(1->2)-alpha-D-Man-(1->3)-[alpha-D-Man-(1->2)-alpha-D-Man-(1->3)-[alpha-D-Man-(1->6)]-alpha-D-Man-(1->6)]-beta-D-Man-(1->4)-beta-D-GlcNAc-(1->4)-alpha-D-GlcNAc-diphospho-di-trans,poly-cis-dolichol + a di-trans,poly-cis-dolichyl phosphate + H(+) [RHEA:29535]
Member: dolichyl-P-Glc:Glc1Man9GlcNAc2-PP-dolichol alpha-1,3-glucosyltransferase (EC 2.4.1.265). Genes: MSYG_1865 (M5ECX9)
  an alpha-D-Glc-(1->3)-alpha-D-Man-(1->2)-alpha-D-Man-(1->2)-alpha-D-Man-(1->3)-[alpha-D-Man-(1->2)-alpha-D-Man-(1->3)-[alpha-D-Man-(1->2)-alpha-D-Man-(1->6)]-alpha-D-Man-(1->6)]-beta-D-Man-(1->4)-beta-D-GlcNAc-(1->4)-alpha-D-GlcNAc-diphospho-di-trans,poly-cis-dolichol + a di-trans,poly-cis-dolichyl beta-D-glucosyl phosphate = an alpha-D-Glc-(1->3)-alpha-D-Glc-(1->3)-alpha-D-Man-(1->2)-alpha-D-Man-(1->2)-alpha-D-Man-(1->3)-[alpha-D-Man-(1->2)-alpha-D-Man-(1->3)-[alpha-D-Man-(1->2)-alpha-D-Man-(1->6)]-alpha-D-Man-(1->6)]-beta-D-Man-(1->4)-beta-D-GlcNAc-(1->4)-alpha-D-GlcNAc-diphospho-di-trans,poly-cis-dolichol + a di-trans,poly-cis-dolichyl phosphate + H(+) [RHEA:31307]
Member: dolichyl-phosphate-mannose--protein mannosyltransferase (EC 2.4.1.109). Genes: MSYG_2656 (A0A1M8A7Z1)
  a di-trans,poly-cis-dolichyl beta-D-mannosyl phosphate + L-threonyl-[protein] = 3-O-(alpha-D-mannosyl)-L-threonyl-[protein] + a di-trans,poly-cis-dolichyl phosphate + H(+) [RHEA:53396]
  a di-trans,poly-cis-dolichyl beta-D-mannosyl phosphate + L-seryl-[protein] = 3-O-(alpha-D-mannosyl)-L-seryl-[protein] + a di-trans,poly-cis-dolichyl phosphate + H(+) [RHEA:17377]
Other members. Genes: MSYG_2747 (M5ENC1), MSYG_3137 (M5ENZ9), MSYG_1743 (A0A1M8A4L3), MSYG_2093 (A0A1M8A5P6), MSYG_2720 (A0A1M8A7T6), MSYG_2972 (A0A1M8A813), MSYG_3102 (A0A1M8A8E1), MSYG_3684 (A0A1M8AAX1)
